Organism: Kitasatospora aureofaciens. Proteins placed by automatic annotation (unreviewed entries).

Sub-pathway: (S)-tetrahydrodipicolinate from L-aspartate
Step 1 of 4: aspartate kinase (EC 2.7.2.4). Genes: HS99_0040190 (A0A1E7MVU7)
  L-aspartate + ATP = 4-phospho-L-aspartate + ADP [RHEA:23776]
Step 2 of 4: aspartate-semialdehyde dehydrogenase (EC 1.2.1.11). Genes: asd (HS99_0006600, A0A1E7N4H3)
  L-aspartate 4-semialdehyde + phosphate + NADP(+) = 4-phospho-L-aspartate + NADPH + H(+) [RHEA:24284]
Step 3 of 4: 4-hydroxy-tetrahydrodipicolinate synthase (EC 4.3.3.7). Genes: dapA (HS99_0038385, A0A1E7MZ36)
  L-aspartate 4-semialdehyde + pyruvate = (2S,4S)-4-hydroxy-2,3,4,5-tetrahydrodipicolinate + H2O + H(+) [RHEA:34171]
Step 4 of 4: 4-hydroxy-tetrahydrodipicolinate reductase (EC 1.17.1.8). Genes: dapB (HS99_0038370, A0A1E7MZQ0)
  (S)-2,3,4,5-tetrahydrodipicolinate + NADP(+) + H2O = (2S,4S)-4-hydroxy-2,3,4,5-tetrahydrodipicolinate + NADPH + H(+) [RHEA:35331]
  (S)-2,3,4,5-tetrahydrodipicolinate + NAD(+) + H2O = (2S,4S)-4-hydroxy-2,3,4,5-tetrahydrodipicolinate + NADH + H(+) [RHEA:35323]

Sub-pathway: LL-2,6-diaminopimelate from (S)-tetrahydrodipicolinate (succinylase route)
Step 1 of 3: 2,3,4,5-tetrahydropyridine-2,6-dicarboxylate N-succinyltransferase (EC 2.3.1.117). Genes: dapD (HS99_0037615, A0A1E7MZD4)
  (S)-2,3,4,5-tetrahydrodipicolinate + succinyl-CoA + H2O = (S)-2-succinylamino-6-oxoheptanedioate + CoA [RHEA:17325]

Sub-pathway: DL-2,6-diaminopimelate from LL-2,6-diaminopimelate
Step 1 of 1: diaminopimelate epimerase (EC 5.1.1.7). Genes: dapF (HS99_0036655, A0A1E7N0W2)
  (2S,6S)-2,6-diaminopimelate = meso-2,6-diaminopimelate [RHEA:15393]

Sub-pathway: L-lysine from DL-2,6-diaminopimelate
Step 1 of 1: diaminopimelate decarboxylase (EC 4.1.1.20). Genes: lysA (HS99_0013825, A0A1E7MXL0), lysA (HS99_0036470, A0A1E7N101)
  meso-2,6-diaminopimelate + H(+) = L-lysine + CO2 [RHEA:15101]

Pathway: L-lysine biosynthesis via DAP pathway (amino-acid biosynthesis) in Kitasatospora aureofaciens.
